Enzyme classification > EC_5 isomerases > EC_5.2 cis-trans-isomerase
Anthoceros agrestis, MapMan bin assignment (PLAZA 5.0)

Identifier: 50.5.2
Parent bin: Enzyme classification > EC_5 isomerases

Genes assigned to this bin (4):
- AagrBONN_evm.TU.Sc2ySwM_368.588
- AagrBONN_evm.TU.Sc2ySwM_344.2630
- AagrBONN_evm.TU.Sc2ySwM_344.4129
- AagrBONN_evm.TU.Sc2ySwM_117.689
